Organism: Anoplopoma fimbria. Proteins placed by automatic annotation (unreviewed entries).

Member: fructose-bisphosphatase (EC 3.1.3.11). Genes: F16P1 (C3KJC1)
  beta-D-fructose 1,6-bisphosphate + H2O = beta-D-fructose 6-phosphate + phosphate [RHEA:11064]

Pathway: gluconeogenesis (carbohydrate biosynthesis) in Anoplopoma fimbria.
